LDB1
Organism: Homo sapiens

Predicted complexes listed under this subunit:
- LDB1, ATG2B, LHX6 [hu.MAP2]
- ISL1, SSBP2, LDB1, LHX4, ISL2 [hu.MAP]
- ISL1, LMO4, SSBP2, LDB1, ISL2, SSBP4 [hu.MAP2]
- LDB2, LHX1, ISL1, LMO4, LDB1, ISL2, LHX3 [Compleat, NetworkBlast]
- LMX1B, LHX1, ISL1, LDB1, ISL2, SSBP3, LHX3 [Compleat, NetworkBlast]
- LMX1B, LHX1, ISL1, LMO4, SSBP2, LDB1, LHX4, ISL2, SSBP4, SSBP3 [hu.MAP]
- LMX1B, LHX1, FXR1, ISL1, LDB1, ISL2, SSBP3, LHX3 [Compleat, NetworkBlast]
- LDB2, LHX1, CSRP3, ISL1, LMO4, NHLH1, LDB1, ISL2, LHX3 [Compleat, NetworkBlast]
- LMX1B, LMO1, LHX1, LHX2, ISL1, LMO4, SSBP2, LHX8, LDB1, ISL2, NUDT22, SSBP4, SSBP3, IDI2, LHX6 [hu.MAP2]
- LMX1B, LMO1, LHX1, LHX2, ISL1, LMO4, SSBP2, LDB1, LHX4, ISL2, SSBP4, SSBP3, IDI2, LHX9, LHX3, LHX6 [hu.MAP3]
- LMX1B, FAM107A, LMO1, LHX1, LHX2, ISL1, LMO4, SSBP2, LDB1, LMO3, LHX4, ISL2, SSBP4, SSBP3, IDI2, LHX9, LHX3, LHX6 [hu.MAP3]
- CLEC18A, BCL9, LMX1B, LMO1, LHX1, LHX2, ISL1, LMO4, SSBP2, MN1, LDB1, LMO3, LHX4, ISL2, SSBP4, SSBP3, IDI2, LHX9, LHX3 [hu.MAP3]